NAD(+) biosynthesis in Mobilicoccus pelagius NBRC 104925

Class: Cofactor biosynthesis. Proteins placed by automatic annotation (unreviewed entries).

Sub-pathway: nicotinate D-ribonucleotide from nicotinate
Step 1 of 1: nicotinate phosphoribosyltransferase (EC 6.3.4.21). Genes: pncB (MOPEL_132_00090, H5UV84)
  5-phospho-alpha-D-ribose 1-diphosphate + nicotinate + ATP + H2O = nicotinate beta-D-ribonucleotide + ADP + phosphate + diphosphate [RHEA:36163]

Sub-pathway: deamido-NAD(+) from nicotinate D-ribonucleotide
Step 1 of 1: nicotinate-nucleotide adenylyltransferase (EC 2.7.7.18). Genes: nadD (MOPEL_032_00360, H5UQI6)
  nicotinate beta-D-ribonucleotide + ATP + H(+) = deamido-NAD(+) + diphosphate [RHEA:22860]

Sub-pathway: NAD(+) from deamido-NAD(+) (ammonia route)
Step 1 of 1: NAD(+) synthase (EC 6.3.1.5). Genes: nadE (MOPEL_074_00530, H5US58), nadE (MOPEL_078_00300, H5USD3)
  deamido-NAD(+) + NH4(+) + ATP = AMP + diphosphate + NAD(+) + H(+) [RHEA:21188]

Not placed at a step:
Other members. Genes: MOPEL_029_00450 (H5UPW1)
